Ino80c
Organism: Rattus norvegicus (translated from human by orthology)
Evidence: text mining, prediction, high-throughput screens or automatic expansion of pathway diagrams; not curated as such by hand
Identifier: Q5BJY3
Protein name: INO80 complex subunit C

Text-mined or predicted regulation:
1. Transcription factors without a cited paper, each regulates transcription of Ino80c: A0A8I5ZMQ8, E2f4, Egr1, Esr1, Ets1, Fos, Foxa1, Foxp1, Gata2, Gata3, Hnf4a, Tal1, Tfap2c [PAZAR, DoRothEA confidence D]; A6HTZ6, Jund, Sp1 [ENCODE-proximal]; Ehf, Elf5, Lef1, Smad4, Znf24 [ReMap, DoRothEA confidence D]